Histidine metabolism in Bacteroides thetaiotaomicron ERR2221264
Subsystem of AGORA2 Bacteroides thetaiotaomicron ERR2221264, a genome-scale metabolic model of Bacteroides thetaiotaomicron ERR2221264, version 2.01. It holds 14 reactions and 12 genes.

- ATP + 5-Phospho-alpha-D-ribose 1-diphosphate => Diphosphate + 1-(5-Phosphoribosyl)-ATP in the cytosol. ATP phosphoribosyltransferase (EC 2.4.2.17), encoded by ERR2221264.contigs.RAST.CDS.3036.
- H2O + 1-(5-Phosphoribosyl)-ATP => H+ + Diphosphate + 1-(5-Phosphoribosyl)-AMP in the cytosol. phosphoribosyl-ATP pyrophosphatase (EC 3.6.1.31), encoded by ERR2221264.contigs.RAST.CDS.2403 and ERR2221264.contigs.RAST.CDS.2403.
- H2O + 1-(5-Phosphoribosyl)-AMP => 1-(5-Phosphoribosyl)-5-[(5-phosphoribosylamino)methylideneamino]imidazole-4-carboxamide in the cytosol. phosphoribosyl-AMP cyclohydrolase (EC 3.5.4.19), encoded by ERR2221264.contigs.RAST.CDS.2403 and ERR2221264.contigs.RAST.CDS.2403.
- 1-(5-Phosphoribosyl)-5-[(5-phosphoribosylamino)methylideneamino]imidazole-4-carboxamide <=> 5-[(5-phospho-1-deoxyribulos-1-ylamino)methylideneamino]-1-(5-phosphoribosyl)imidazole-4-carboxamide in the cytosol. 1-(5-phosphoribosyl)-5-[(5-phosphoribosylamino)methylideneamino)imidazole-4-carboxamide isomerase (EC 5.3.1.16), encoded by ERR2221264.contigs.RAST.CDS.2405.
- L-glutamine + 5-[(5-phospho-1-deoxyribulos-1-ylamino)methylideneamino]-1-(5-phosphoribosyl)imidazole-4-carboxamide => 5-Amino-1-(5-Phospho-D-ribosyl)imidazole-4-carboxamide + D-erythro-1-(Imidazol-4-yl)glycerol 3-phosphate + L-glutamate + H+ in the cytosol. Imidazole-glycerol-3-phosphate synthase (EC 2.4.2.-), encoded by ERR2221264.contigs.RAST.CDS.2406 and ERR2221264.contigs.RAST.CDS.2404.
- D-erythro-1-(Imidazol-4-yl)glycerol 3-phosphate => H2O + 3-(Imidazol-4-yl)-2-oxopropyl phosphate in the cytosol. imidazoleglycerol-phosphate dehydratase (EC 4.2.1.19), encoded by ERR2221264.contigs.RAST.CDS.3033.
- 2-Oxoglutarate + L-Histidinol phosphate <=> L-glutamate + 3-(Imidazol-4-yl)-2-oxopropyl phosphate in the cytosol. Histidinol-phosphate aminotransferase (EC 2.6.1.9), encoded by unknown gene and ERR2221264.contigs.RAST.CDS.3034.
- H2O + L-Histidinol phosphate => L-Histidinol + phosphate in the cytosol. histidinol-phosphatase (EC 3.1.3.15), encoded by ERR2221264.contigs.RAST.CDS.3033.
- L-Histidinol + NAD+ <=> H+ + L-Histidinal + NADH in the cytosol. L-histidinol:NAD+ oxidoreductase, encoded by ERR2221264.contigs.RAST.CDS.3035.
- H2O + L-Histidinal + NAD+ => 2 H+ + L-histidine + NADH in the cytosol. L-histidinal:NAD+ oxidoreductase, encoded by ERR2221264.contigs.RAST.CDS.3035.
- L-histidine => Ammonium + Urocanate in the cytosol. Histidase (EC 4.3.1.3), encoded by ERR2221264.contigs.RAST.CDS.3947.
- H2O + Urocanate => 4-Imidazolone-5-propanoate in the cytosol. Urocanase (EC 4.2.1.49), encoded by ERR2221264.contigs.RAST.CDS.3943.
- 4-Imidazolone-5-propanoate + H2O => N-Formimidoyl-L-glutamate + H+ in the cytosol. Imidazolonepropionase (EC 3.5.2.7), encoded by ERR2221264.contigs.RAST.CDS.3945.
- H2O + Indole-3-acetamide => indole-3-acetate + Ammonium in the cytosol. iad[c] amidohydrolase (EC 3.5.1.4), encoded by ERR2221264.contigs.RAST.CDS.582.

Genes: ERR2221264.contigs.RAST.CDS.3036, ERR2221264.contigs.RAST.CDS.3947, ERR2221264.contigs.RAST.CDS.3035, ERR2221264.contigs.RAST.CDS.3033, ERR2221264.contigs.RAST.CDS.3034, ERR2221264.contigs.RAST.CDS.2406, ERR2221264.contigs.RAST.CDS.2404, ERR2221264.contigs.RAST.CDS.582, ERR2221264.contigs.RAST.CDS.3945, ERR2221264.contigs.RAST.CDS.2403, ERR2221264.contigs.RAST.CDS.2405, ERR2221264.contigs.RAST.CDS.3943